Phosphotransferase system (PTS) - Acinetobacter wanghuae
KEGG pathway awg02060
Organism: Acinetobacter wanghuae (Prokaryotes > Bacteria > other Gammaproteobacteria > Acinetobacter)
Genes are placed on KEGG's reference pathway by orthology. The organism may not use every step.
Class: Environmental Information Processing > Membrane transport

The phosphoenolpyruvate (PEP)-dependent phosphotransferase system (PTS) is a major mechanism used by bacteria for uptake of carbohydrates, particularly hexoses, hexitols, and disaccharides, where the source of energy is from PEP. The PTS consists of two general components, enzyme I (EI) and histidine phosphocarrier protein (HPr), and of membrane-bound sugar specific permeases (enzymes II). Each enzyme II (EII) complex consists of one or two hydrophobic integral membrane domains (domains C and D) and two hydrophilic domains (domains A and B). EII complexes may exist as distinct proteins or as a single multidomain protein. The PTS catalyzes the uptake of carbohydrates and their conversion into their respective phosphoesters during transport. There are four successive phosphoryl transfers in the PTS. Initial autophosphorylation of EI, using PEP as a substrate, is followed by transfer of the phosphoryl group from EI to HPr. EIIA catalyzes the self-phosphoryl transfer from HPr after which the phosphoryl group is transferred to histidine or cysteine residues of EIIB. The sugar is transported through the membrane-bound EIIC and is phosphorylated by the appropriate sugar-specific EIIB.

Interactions and regulation (reference wiring, genes placed by orthology):
* Key: -> activation, -| inhibition, => induced expression, =| repressed expression, --- binding, -+- dissociation, ..> indirect effect, -/- lost interaction, ... state change.
* ptsP -> GFH30_02395 [ptsO] (phosphorylation)

Genes:
* ptsP (GFH30_01790): phosphoenolpyruvate--protein phosphotransferase [K08484; EC 2.7.3.9]
* GFH30_02395: HPr family phosphocarrier protein [K08485]
